Heme O biosynthesis in Tenacibaculum todarodis

Class: Porphyrin-containing compound metabolism. Proteins placed by automatic annotation (unreviewed entries).

Sub-pathway: heme O from protoheme
Step 1 of 1: heme o synthase (EC 2.5.1.141). Genes: ctaB (LPB136_09355, A0A1L3JKD4)
  heme b + (2E,6E)-farnesyl diphosphate + H2O = Fe(II)-heme o + diphosphate [RHEA:28070]
